Organism: Mus musculus (translated from human by orthology)

Regulation collected from pathway and interaction resources:
- Tgfbr1 (TGF-beta receptor type-1) acts on [this gene product] [HPRD, PhosphoPoint; PMID 15761153]
- Ankrd11 (Ankyrin repeat domain-containing protein 11) induces transcription of [this gene product] [SIGNOR; PMID 29274743]
- Binding partners, no direction known: Pde6d [HPRD, Lit-BM-17, SPIKE; PMID 9712853, 16189514]

Target: Rab13
Identifier: Q9DD03
Protein name: Ras-related protein Rab-13